Organism: Rhodobacter capsulatus SB 1003. Proteins placed by automatic annotation (unreviewed entries).

Sub-pathway: L-homocysteine from O-succinyl-L-homoserine
Step 1 of 1. Genes: mdeA (RCAP_rcc01494, D5ATF0)
  O-succinyl-L-homoserine + hydrogen sulfide = L-homocysteine + succinate [RHEA:27826]

Sub-pathway: L-homoserine from L-aspartate
Step 1 of 3: aspartate kinase (EC 2.7.2.4). Genes: lysC (RCAP_rcc00421, D5AMP7)
  L-aspartate + ATP = 4-phospho-L-aspartate + ADP [RHEA:23776]
Step 2 of 3: aspartate-semialdehyde dehydrogenase (EC 1.2.1.11). Genes: asd (RCAP_rcc02711, D5ANF1)
  L-aspartate 4-semialdehyde + phosphate + NADP(+) = 4-phospho-L-aspartate + NADPH + H(+) [RHEA:24284]

Sub-pathway: L-methionine from L-homocysteine (MetH route)
Step 1 of 1: methionine synthase (EC 2.1.1.13). Genes: metH2 (RCAP_rcc03352, D5AS54)
  (6S)-5-methyl-5,6,7,8-tetrahydrofolate + L-homocysteine = (6S)-5,6,7,8-tetrahydrofolate + L-methionine [RHEA:11172]

Sub-pathway: O-acetyl-L-homoserine from L-homoserine
Step 1 of 1: homoserine O-acetyltransferase (EC 2.3.1.31). Genes: metA (RCAP_rcc01922, D5AUM8)
  L-homoserine + acetyl-CoA = O-acetyl-L-homoserine + CoA [RHEA:13701]

Not placed at a step:
Other members. Genes: hom (RCAP_rcc03061, D5AQJ6)

Pathway: L-methionine biosynthesis via de novo pathway (amino-acid biosynthesis) in Rhodobacter capsulatus SB 1003.
